Caffeine metabolism - Cavenderia fasciculata (cellular slime mold)
KEGG pathway dfa00232
Organism: Cavenderia fasciculata (cellular slime mold) (Eukaryotes > Protists > Amoebozoa > Dictyostelia)
Derived from the reference map by orthology, which does not show that the pathway is active here.
Class: Metabolism > Biosynthesis of other secondary metabolites

Reactions:
* 1-Methylxanthine => 1-Methyluric acid. 1-Methylxanthine + H2O + Oxygen <=> 1-Methyluric acid + Hydrogen peroxide (R07942, EC 1.17.3.2). Catalysed by xanthine dehydrogenase/oxidase: xdh (DFA_00340).
* 1,3,7-Trimethyluric acid => 3,6,8-Trimethylallantoin. 1,3,7-Trimethyluric acid + Oxygen + 2 H2O <=> 3,6,8-Trimethylallantoin + CO2 + Hydrogen peroxide (R07981, EC 1.7.3.3). Catalysed by urate oxidase: uox (DFA_04065).
* 1,7-Dimethylxanthine => 1,7-Dimethyluric acid. 1,7-Dimethylxanthine + Oxygen + H2O <=> 1,7-Dimethyluric acid + Hydrogen peroxide (R07977, EC 1.17.3.2). Catalysed by xanthine dehydrogenase/oxidase: xdh.
* Theobromine => 3,7-Dimethyluric acid. Theobromine + H2O + Oxygen <=> 3,7-Dimethyluric acid + Hydrogen peroxide (R07978, EC 1.17.3.2). Catalysed by xanthine dehydrogenase/oxidase: xdh.
* 7-Methylxanthine => 7-Methyluric acid. 7-Methylxanthine + Oxygen + H2O <=> 7-Methyluric acid + Hydrogen peroxide (R07979, EC 1.17.3.2). Catalysed by xanthine dehydrogenase/oxidase: xdh.
